MapMan bin: DNA damage response > nucleotide excision repair (NER)
Species: Zoysia japonica ssp. nagirizaki
Database: MapMan bin assignment (PLAZA 5.0)
Identifier: 14.6
Parent bin: DNA damage response
Child terms with annotated genes: DNA damage response > nucleotide excision repair (NER) > global genome nucleotide excision repair (GG-NER) (4); DNA damage response > nucleotide excision repair (NER) > transcription-coupled nucleotide excision repair (TC-NER) (3); DNA damage response > nucleotide excision repair (NER) > multi-functional TFIIh complex (11); DNA damage response > nucleotide excision repair (NER) > XPF-ERCC1 DNA repair endonuclease complex (1)

DNA damage response > nucleotide excision repair (NER) > global genome nucleotide excision repair (GG-NER) (4):
- Zjn_sc00001.1.g03500.1.sm.mkhc
- Zjn_sc00027.1.g00210.1.sm.mkhc
- Zjn_sc00005.1.g06160.1.sm.mkhc
- Zjn_sc00091.1.g01050.1.sm.mkhc

DNA damage response > nucleotide excision repair (NER) > transcription-coupled nucleotide excision repair (TC-NER) (3):
Zjn_sc00092.1.g00090.1.am.mk, Zjn_sc00030.1.g03440.1.sm.mkhc, Zjn_sc00009.1.g05900.1.sm.mkhc

DNA damage response > nucleotide excision repair (NER) > multi-functional TFIIh complex (11):
- Zjn_sc00004.1.g02580.1.am.mkhc
- Zjn_sc00011.1.g00530.1.am.mkhc
- Zjn_sc00012.1.g10000.1.sm.mkhc
- Zjn_sc00016.1.g06290.1.sm.mkhc
- Zjn_sc00023.1.g06730.1.sm.mkhc
- Zjn_sc00037.1.g05530.1.sm.mkhc
- Zjn_sc00049.1.g01580.1.sm.mkhc
- Zjn_sc00056.1.g01940.1.cf.mkhc
- Zjn_sc00083.1.g00020.1.sm.mkhc
- Zjn_sc00115.1.g00390.1.sm.mk
- Zjn_sc00166.1.g00120.1.sm.mkhc

DNA damage response > nucleotide excision repair (NER) > XPF-ERCC1 DNA repair endonuclease complex (1):
- Zjn_sc00053.1.g00140.1.sm.mkhc
